Carbohydrate-active enzymes of one genome, by CAZy family (locus or protein name [GenBank protein]).
Glycoside Hydrolases (GH) in 6 proteins; GlycosylTransferases (GT) in 31 proteins; Carbohydrate Esterases (CE) in 5 proteins; Carbohydrate-Binding Modules (CBM) in 3 proteins

GH23
  LDK28_05135 [WYE69269.1]
GH73
  LDK28_09930 [WYE68132.1]
GH77
  LDK28_03050 (MalQ) [WYE68881.1]
GH191
  LDK28_00550 [WYE68402.1]
GT1
  LDK28_10170 [WYE68180.1]
GT2
  LDK28_01045 [WYE68496.1]
  LDK28_09580 (fragment) [WYE69356.1]
  LDK28_04580 [WYE69162.1]
  LDK28_03900 [WYE69034.1]
  LDK28_10180 [WYE68182.1]
  LDK28_01140 [WYE68515.1]
GT4
  LDK28_09560 [WYE68062.1]
  LDK28_00535 (PelF) [WYE68399.1]
  LDK28_01130 [WYE68513.1]
  LDK28_09555 [WYE68061.1]
GT4+CE4
  LDK28_00585 [WYE68409.1]
GT5
  LDK28_03025 [WYE68876.1]
GT9
  LDK28_01110 [WYE68509.1]
  LDK28_04575 [WYE69161.1]
  LDK28_02375 [WYE68751.1]
  LDK28_04570 [WYE69160.1]
  LDK28_04560 [WYE69158.1]
GT19
  LDK28_04345 (LpxB) [WYE69118.1]
GT28
  LDK28_06270 (MurG) [WYE67479.1]
GT30
  LDK28_09830 (TrmB) [WYE68113.1]
GT32
  LDK28_01150 [WYE68517.1]
GT35
  LDK28_03045 [WYE68880.1]
GT51
  LDK28_04410 (PbpC) [WYE69131.1]
  LDK28_04660 [WYE69178.1]
GT56
  LDK28_09595 [WYE68067.1]
GT104
  LDK28_01555 (EarP) [WYE68595.1]
GT119
  LDK28_02205 (RodA) [WYE68717.1]
  LDK28_07990 [WYE67775.1]
GT121
  LDK28_01165 [WYE68520.1]
GTnc
  LDK28_09565 [WYE68063.1]
CE4
  LDK28_01145 [WYE68516.1]
  LDK28_01135 [WYE68514.1]
CE9
  LDK28_04275 (NagA) [WYE69104.1]
CE11
  LDK28_04365 (LpxC) [WYE69122.1]
CBM48+GH13
  LDK28_03040 (GlgB) [WYE68879.1]
  LDK28_04130 [WYE69076.1]
CBM50+CBM50
  LDK28_04865 [WYE69217.1]

The entry described above is Fusobacterium animalis KCOM2952.